Glycerophospholipid metabolism in Alistipes putredinis DSM 17216
Subsystem of AGORA2 Alistipes putredinis DSM 17216, a genome-scale metabolic model of Alistipes putredinis DSM 17216, version 2.01. It holds 75 reactions and 8 genes.

1. 14-methyl-hexa-decanoyl-ACP[acyl-carrier-protein] transferase (AIHPDCOATA), EC 2.3.1.180
   14-methyl-hexa-decanoyl-ACP + Coenzyme A <-> acyl carrier protein + fa12coa,Anteiso-C17:0 CoA Anteisoheptadecanoyl-CoA  (cytosol)
   Genes: g.1522.peg.2030

2. 2-methylbutanoyl-CoA[acyl-carrier-protein] transferase (2MBCOATA), EC 2.3.1.180
   2-methylbutanoyl-CoA(4-) + acyl carrier protein <-> 2-methylbutanoyl-ACP,2-methylbutyryl-ACP + Coenzyme A  (cytosol)
   Genes: g.1522.peg.2030

3. 12-methyl-tetra-decanoyl-ACP[acyl-carrier-protein] transferase (AIPDCOATA), EC 2.3.1.180
   12-methyl-tetra-decanoyl-ACP + Coenzyme A <-> acyl carrier protein + fa4coa,Anteiso-C15:0 CoA Anteisopentadecanoyl-CoA  (cytosol)
   Genes: g.1522.peg.2030

4. 2-methylpropionyl-CoA[acyl-carrier-protein] transferase (IBCOATA), EC 2.3.1.180
   acyl carrier protein + isobutyryl-CoA(4-) <-> 2-methylpropionyl-ACP,isobutyryl-ACP + Coenzyme A  (cytosol)
   Genes: g.1522.peg.2030

5. 14-methyl-pentadecanoyl-ACP[acyl-carrier-protein] transferase (IHDCOATA), EC 2.3.1.180
   14-methyl-pentadecanoyl-ACP + Coenzyme A <-> acyl carrier protein + fa6coa,Iso-C16:0 CoA Isohexadecanoyl-CoA  (cytosol)
   Genes: g.1522.peg.2030

6. 15-methyl-hexa-decanoyl-ACP[acyl-carrier-protein] transferase (IHPDCOATA), EC 2.3.1.180
   15-methyl-hexa-decanoyl-ACP + Coenzyme A <-> acyl carrier protein + fa11coa, Iso-C17:0 CoA Isoheptadecanoyl-CoA  (cytosol)
   Genes: g.1522.peg.2030

7. 13-methyl-tetra-decanoyl-ACP[acyl-carrier-protein] transferase (IPDCOATA), EC 2.3.1.180
   13-methyl-tetra-decanoyl-ACP + Coenzyme A <-> acyl carrier protein + fa3coa,Iso-C15:0 CoA Isopentadecanoyl-CoA  (cytosol)
   Genes: g.1522.peg.2030

8. 12-methyl-tridecanoyl-ACP[acyl-carrier-protein] transferase (ITDCOATA), EC 2.3.1.180
   12-methyl-tridecanoyl-ACP + Coenzyme A <-> acyl carrier protein + fa1coa,Iso-C14:0 CoA Isotetradecanoyl-CoA  (cytosol)
   Genes: g.1522.peg.2030

9. 3-methylbutanoyl-CoA[acyl-carrier-protein] transferase (IVCOATA), EC 2.3.1.180
   acyl carrier protein + Isovaleryl-CoA <-> 3-methylbutanoyl-ACP,isovaleryl-ACP + Coenzyme A  (cytosol)
   Genes: g.1522.peg.2030

10. hexadecanoyl-ACP[acyl-carrier-protein] transferase (PMTCOATA), EC 2.3.1.180
   Coenzyme A + Palmitoyl-ACP (n-C16:0ACP) <-> acyl carrier protein + Palmitoyl-CoA (n-C16:0CoA)  (cytosol)
   Genes: g.1522.peg.2030

11. stearyl-ACP[acyl-carrier-protein] transferase (STCOATA), EC 2.3.1.180
   Coenzyme A + Octadecanoyl-ACP (n-C18:0ACP) <-> acyl carrier protein + Stearoyl-CoA (n-C18:0CoA)  (cytosol)
   Genes: g.1522.peg.2030

12. tetradecanoyl-ACP[acyl-carrier-protein] transferase (TDCOATA), EC 2.3.1.180
   Coenzyme A + Myristoyl-ACP (n-C14:0ACP) <-> acyl carrier protein + Tetradecanoyl-CoA (n-C14:0CoA)  (cytosol)
   Genes: g.1522.peg.2030

13. isotetradecanoyl-glycerol-3-phosphate O-acyltransferase (G3PATI14), EC 2.3.1.15
   Glycerol 3-phosphate + proton + fa1coa,Iso-C14:0 CoA Isotetradecanoyl-CoA -> 1-isotetradecanoyl-sn-glycerol 3-phosphate (12-methyl-tridecanoyl, iso-C14) + Coenzyme A  (cytosol)
   Genes: g.1522.peg.2334 and g.1522.peg.1769

14. isopentadecanoyl-glycerol-3-phosphate O-acyltransferase (G3PATI15), EC 2.3.1.15
   Glycerol 3-phosphate + proton + fa3coa,Iso-C15:0 CoA Isopentadecanoyl-CoA -> 1-isopentadecanoyl-sn-glycerol 3-phosphate (13-methyl-tetradecanoyl, iso-C15) + Coenzyme A  (cytosol)
   Genes: g.1522.peg.2334 and g.1522.peg.1769

15. isoheptadecanoyl-1-acylglycerol-3-phosphate O-acyltransferase (ACOAAGPATI17), EC 2.3.1.51
   1-isoheptadecanoyl-sn-glycerol 3-phosphate (15-methyl-hexadecanoyl, iso-C17) + fa11coa, Iso-C17:0 CoA Isoheptadecanoyl-CoA -> Coenzyme A + 1,2-diisoheptadecanoyl-sn-glycerol 3-phosphate (15-methyl-hexadecanoyl, iso-C17)  (cytosol)

16. isoheptadecanoyl-phosphatidate cytidylyltransferase (DASYNI17), EC 2.7.7.41
   CTP + proton + 1,2-diisoheptadecanoyl-sn-glycerol 3-phosphate (15-methyl-hexadecanoyl, iso-C17) -> CDP-1,2-diisoheptadecanoylglycerol (15-methyl-hexadecanoyl, iso-C17) + Diphosphate  (cytosol)
   Genes: g.1522.peg.1072

17. isoheptadecanoyl-CDPdiacylglycerolsn-glycerol-3-phosphate 3-phosphatidyltransferase (PGSAI17), EC 2.7.8.5
   CDP-1,2-diisoheptadecanoylglycerol (15-methyl-hexadecanoyl, iso-C17) + Glycerol 3-phosphate -> CMP + proton + Phosphatidylglycerophosphate (15-methyl-hexadecanoyl, iso-C17)  (cytosol)

18. isoheptadecanoyl-Phosphatidylglycerophosphate phosphohydrolase (PGPPI17), EC 3.1.3.27
   Water + Phosphatidylglycerophosphate (15-methyl-hexadecanoyl, iso-C17) -> Phosphatidylglycerol (15-methyl-hexadecanoyl, iso-C17) + hydrogenphosphate  (cytosol)

19. isoheptadecanoyl-cardiolipin synthase (CLPNSI17), EC 2.7.8.-
   2 Phosphatidylglycerol (15-methyl-hexadecanoyl, iso-C17) <-> cardiolipin (15-methyl-hexadecanoyl, iso-C17) + Glycerol  (cytosol)
   Genes: g.1522.peg.2119

20. myristoyl-cardiolipin synthase (CLPNS140), EC 2.7.8.-
   2 Phosphatidylglycerol (ditetradecanoyl, n-C14:0) <-> cardiolipin (tetratetradecanoyl, n-C14:0) + Glycerol  (cytosol)
   Genes: g.1522.peg.2119

21. palmitoyl-cardiolipin synthase (CLPNS160), EC 2.7.8.-
   2 Phosphatidylglycerol (dihexadecanoyl, n-C16:0) <-> cardiolipin (tetrahexadecanoyl, n-C16:0) + Glycerol  (cytosol)
   Genes: g.1522.peg.2119

22. stearoyl-cardiolipin synthase (CLPNS180), EC 2.7.8.-
   2 Phosphatidylglycerol (dioctadecanoyl, n-C18:0) <-> cardiolipin (tetraoctadecanoyl, n-C18:0) + Glycerol  (cytosol)
   Genes: g.1522.peg.2119

23. anteisopentadecanoyl-cardiolipin synthase (CLPNSAI15), EC 2.7.8.-
   2 Phosphatidylglycerol (12-methyl-tetradecanoyl, anteiso-C15) <-> cardiolipin (12-methyl-tetradecanoyl, anteiso-C15) + Glycerol  (cytosol)
   Genes: g.1522.peg.2119

24. anteisoheptadecanoyl-cardiolipin synthase (CLPNSAI17), EC 2.7.8.-
   2 Phosphatidylglycerol (14-methyl-hexadecanoyl, anteiso-C17) <-> cardiolipin (14-methyl-hexadecanoyl, anteiso-C17) + Glycerol  (cytosol)
   Genes: g.1522.peg.2119

25. isotetradecanoyl-cardiolipin synthase (CLPNSI14), EC 2.7.8.-
   2 Phosphatidylglycerol (12-methyltridecanoyl, iso-C14) <-> cardiolipin (12-methyl-tridecanoyl, iso-C14) + Glycerol  (cytosol)
   Genes: g.1522.peg.2119

26. isopentadecanoyl-cardiolipin synthase (CLPNSI15), EC 2.7.8.-
   2 Phosphatidylglycerol (13-methyltetradecanoyl, iso-C15) <-> cardiolipin (13-methyl-tetradecanoyl, iso-C15) + Glycerol  (cytosol)
   Genes: g.1522.peg.2119

27. isohexadecanoyl-cardiolipin synthase (CLPNSI16), EC 2.7.8.-
   2 Phosphatidylglycerol (14-methylpentadecanoyl, iso-C16) <-> cardiolipin (14-methyl-pentadecanoyl, iso-C16) + Glycerol  (cytosol)
   Genes: g.1522.peg.2119

28. isoheptadecanoyl-CDPdiacylglycerol-serine O-phosphatidyltransferase (PSSAI17), EC 2.7.8.8
   CDP-1,2-diisoheptadecanoylglycerol (15-methyl-hexadecanoyl, iso-C17) + L-serine -> CMP + proton + Phosphatidylserine (15-methyl-hexadecanoyl, iso-C17)  (cytosol)

29. isoheptadecanoyl-phosphatidylserine decarboxylase (PSDI17), EC 4.1.1.65
   proton + Phosphatidylserine (15-methyl-hexadecanoyl, iso-C17) -> Carbon dioxide + Phosphatidylethanolamine (15-methyl-hexadecanoyl, iso-C17)  (cytosol)
   Genes: g.1522.peg.1422

30. isoheptadecanoyl-glycerol-3-phosphate O-acyltransferase (G3PATI17), EC 2.3.1.15
   Glycerol 3-phosphate + fa11coa, Iso-C17:0 CoA Isoheptadecanoyl-CoA -> 1-isoheptadecanoyl-sn-glycerol 3-phosphate (15-methyl-hexadecanoyl, iso-C17) + Coenzyme A  (cytosol)
   Genes: g.1522.peg.2334 and g.1522.peg.1769

31. isohexadecanoyl-glycerol-3-phosphate O-acyltransferase (G3PATI16), EC 2.3.1.15
   Glycerol 3-phosphate + proton + fa6coa,Iso-C16:0 CoA Isohexadecanoyl-CoA -> 1-isohexadecanoyl-sn-glycerol 3-phosphate (14-methyl-pentadecanoyl, iso-C16) + Coenzyme A  (cytosol)
   Genes: g.1522.peg.2334 and g.1522.peg.1769

32. anteisopentadecanoyl-glycerol-3-phosphate O-acyltransferase (G3PATAI15), EC 2.3.1.15
   fa4coa,Anteiso-C15:0 CoA Anteisopentadecanoyl-CoA + Glycerol 3-phosphate + proton -> 1-anteisopentadecanoyl-sn-glycerol 3-phosphate (12-methyl-tetradecanoyl, anteiso-C15) + Coenzyme A  (cytosol)
   Genes: g.1522.peg.2334 and g.1522.peg.1769

33. anteisoheptadecanoyl-1-acylglycerol-3-phosphate O-acyltransferase (ACOAAGPATAI17), EC 2.3.1.51
   1-anteisoheptadecanoyl-sn-glycerol 3-phosphate (14-methyl-hexadecanoyl, anteiso-C17) + fa12coa,Anteiso-C17:0 CoA Anteisoheptadecanoyl-CoA -> Coenzyme A + 1,2-dianteisoheptadecanoyl-sn-glycerol 3-phosphate (14-methyl-hexadecanoyl, anteiso-C17)  (cytosol)

34. anteisoheptadecanoyl-phosphatidate cytidylyltransferase (DASYNAI17), EC 2.7.7.41
   CTP + proton + 1,2-dianteisoheptadecanoyl-sn-glycerol 3-phosphate (14-methyl-hexadecanoyl, anteiso-C17) -> CDP-1,2-dianteisoheptadecanoylglycerol (14-methyl-hexadecanoyl, anteiso-C17) + Diphosphate  (cytosol)
   Genes: g.1522.peg.1072

35. anteisoheptadecanoyl-CDPdiacylglycerolsn-glycerol-3-phosphate 3-phosphatidyltransferase (PGSAAI17), EC 2.7.8.5
   CDP-1,2-dianteisoheptadecanoylglycerol (14-methyl-hexadecanoyl, anteiso-C17) + Glycerol 3-phosphate -> CMP + proton + Phosphatidylglycerophosphate (14-methyl-hexadecanoyl, anteiso-C17)  (cytosol)

36. anteisoheptadecanoyl-Phosphatidylglycerophosphate phosphohydrolase (PGPPAI17), EC 3.1.3.27
   Water + Phosphatidylglycerophosphate (14-methyl-hexadecanoyl, anteiso-C17) -> Phosphatidylglycerol (14-methyl-hexadecanoyl, anteiso-C17) + hydrogenphosphate  (cytosol)

37. anteisoheptadecanoyl-CDPdiacylglycerol-serine O-phosphatidyltransferase (PSSAAI17), EC 2.7.8.8
   CDP-1,2-dianteisoheptadecanoylglycerol (14-methyl-hexadecanoyl, anteiso-C17) + L-serine -> CMP + proton + Phosphatidylserine (14-methyl-hexadecanoyl, anteiso-C17)  (cytosol)

38. anteisoheptadecanoyl-phosphatidylserine decarboxylase (PSDAI17), EC 4.1.1.65
   proton + Phosphatidylserine (14-methyl-hexadecanoyl, anteiso-C17) -> Carbon dioxide + Phosphatidylethanolamine (14-methyl-hexadecanoyl, anteiso-C17)  (cytosol)
   Genes: g.1522.peg.1422

39. anteisoheptadecanoyl-glycerol-3-phosphate O-acyltransferase (G3PATAI17), EC 2.3.1.15
   fa12coa,Anteiso-C17:0 CoA Anteisoheptadecanoyl-CoA + Glycerol 3-phosphate -> 1-anteisoheptadecanoyl-sn-glycerol 3-phosphate (14-methyl-hexadecanoyl, anteiso-C17) + Coenzyme A  (cytosol)
   Genes: g.1522.peg.2334 and g.1522.peg.1769

40. CDP-diacylglycerol synthetase (n-C12:0) (DASYN120), EC 2.7.7.41
   CTP + proton + 1,2-didodecanoyl-sn-glycerol 3-phosphate -> CDP-1,2-didodecanoylglycerol + Diphosphate  (cytosol)
   Genes: g.1522.peg.1072

41. CDP-diacylglycerol synthetase (n-C14:0) (DASYN140), EC 2.7.7.41
   CTP + proton + 1,2-ditetradecanoyl-sn-glycerol 3-phosphate -> CDP-1,2-ditetradecanoylglycerol + Diphosphate  (cytosol)
   Genes: g.1522.peg.1072

42. CDP-diacylglycerol synthetase (n-C14:1) (DASYN141), EC 2.7.7.41
   CTP + proton + 1,2-ditetradec-7-enoyl-sn-glycerol 3-phosphate -> CDP-1,2-ditetradec-7-enoylglycerol + Diphosphate  (cytosol)
   Genes: g.1522.peg.1072

43. CDP-diacylglycerol synthetase (n-C16:0) (DASYN160), EC 2.7.7.41
   CTP + proton + 1,2-dihexadecanoyl-sn-glycerol 3-phosphate -> CDP-1,2-dihexadecanoylglycerol + Diphosphate  (cytosol)
   Genes: g.1522.peg.1072

44. CDP-diacylglycerol synthetase (n-C16:1) (DASYN161), EC 2.7.7.41
   CTP + proton + 1,2-dihexadec-9-enoyl-sn-glycerol 3-phosphate -> CDP-1,2-dihexadec-9-enoylglycerol + Diphosphate  (cytosol)
   Genes: g.1522.peg.1072

45. CDP-diacylglycerol synthetase (n-C18:1) (DASYN181), EC 2.7.7.41
   CTP + proton + 1,2-dioctadec-11-enoyl-sn-glycerol 3-phosphate -> CDP-1,2-dioctadec-11-enoylglycerol + Diphosphate  (cytosol)
   Genes: g.1522.peg.1072

46. anteisopentadecanoyl-phosphatidate cytidylyltransferase (DASYNAI15), EC 2.7.7.41
   CTP + proton + 1,2-dianteisopentadecanoyl-sn-glycerol 3-phosphate (12-methyl-tetradecanoyl, anteiso-C15) -> CDP-1,2-dianteisopentadecanoylglycerol (12-methyl-tetradecanoyl, anteiso-C15) + Diphosphate  (cytosol)
   Genes: g.1522.peg.1072

47. isotetradecanoyl-phosphatidate cytidylyltransferase (DASYNI14), EC 2.7.7.41
   CTP + proton + 1,2-diisotetradecanoyl-sn-glycerol 3-phosphate (12-methyl-tridecanoyl, iso-C14) -> CDP-1,2-diisotetradecanoylglycerol (12-methyl-tridecanoyl, iso-C14) + Diphosphate  (cytosol)
   Genes: g.1522.peg.1072

48. isopentadecanoyl-phosphatidate cytidylyltransferase (DASYNI15), EC 2.7.7.41
   CTP + proton + 1,2-diisopentadecanoyl-sn-glycerol 3-phosphate (13-methyl-tetradecanoyl, iso-C15) -> CDP-1,2-diisopentadecanoylglycerol (13-methyl-tetradecanoyl, iso-C15) + Diphosphate  (cytosol)
   Genes: g.1522.peg.1072

49. isohexadecanoyl-phosphatidate cytidylyltransferase (DASYNI16), EC 2.7.7.41
   CTP + proton + 1,2-diisohexadecanoyl-sn-glycerol 3-phosphate (14-methyl-pentadecanoyl, iso-C16) -> CDP-1,2-diisohexadecanoylglycerol (14-methyl-pentadecanoyl, iso-C16) + Diphosphate  (cytosol)
   Genes: g.1522.peg.1072

50. glycerol-3-phosphate acyltransferase (C12:0) (G3PAT120), EC 2.3.1.15
   Dodecanoyl-ACP (n-C12:0ACP) + Glycerol 3-phosphate -> 1-acyl-sn-glycerol 3-phosphate(2-) + acyl carrier protein  (cytosol)
   Genes: g.1522.peg.2334 and g.1522.peg.1769

51. glycerol-3-phosphate acyltransferase (C14:0) (G3PAT140), EC 2.3.1.15
   Glycerol 3-phosphate + Myristoyl-ACP (n-C14:0ACP) -> 1-tetradecanoyl-sn-glycerol 3-phosphate + acyl carrier protein  (cytosol)
   Genes: g.1522.peg.2334 and g.1522.peg.1769

52. glycerol-3-phosphate acyltransferase (C14:1) (G3PAT141), EC 2.3.1.15
   Glycerol 3-phosphate + cis-tetradec-7-enoyl-[acyl-carrier protein] (n-C14:1) -> 1-tetradec-7-enoyl-sn-glycerol 3-phosphate + acyl carrier protein  (cytosol)
   Genes: g.1522.peg.2334 and g.1522.peg.1769

53. glycerol-3-phosphate acyltransferase (C16:0) (G3PAT160), EC 2.3.1.15
   Glycerol 3-phosphate + Palmitoyl-ACP (n-C16:0ACP) -> 1-hexadecanoyl-sn-glycerol 3-phosphate + acyl carrier protein  (cytosol)
   Genes: g.1522.peg.2334 and g.1522.peg.1769

54. glycerol-3-phosphate acyltransferase (C16:1) (G3PAT161), EC 2.3.1.15
   Glycerol 3-phosphate + cis-hexadec-9-enoyl-[acyl-carrier protein] (n-C16:1) -> 1-hexadec-9-enoyl-sn-glycerol 3-phosphate + acyl carrier protein  (cytosol)
   Genes: g.1522.peg.2334 and g.1522.peg.1769

55. glycerol-3-phosphate acyltransferase (C18:0) (G3PAT180), EC 2.3.1.15
   Glycerol 3-phosphate + Octadecanoyl-ACP (n-C18:0ACP) -> 1-octadecanoyl-sn-glycerol 3-phosphate + acyl carrier protein  (cytosol)
   Genes: g.1522.peg.2334 and g.1522.peg.1769

56. 1-octadecanoyl-sn-glycerol 3-phosphate O-acyltransferase (n-C18:0) (AGPAT180), EC 2.3.1.51
   1-octadecanoyl-sn-glycerol 3-phosphate + Octadecanoyl-ACP (n-C18:0ACP) -> acyl carrier protein + 1,2-dioctadecanoyl-sn-glycerol 3-phosphate  (cytosol)

57. CDP-diacylglycerol synthetase (n-C18:0) (DASYN180), EC 2.7.7.41
   CTP + proton + 1,2-dioctadecanoyl-sn-glycerol 3-phosphate -> CDP-1,2-dioctadecanoylglycerol + Diphosphate  (cytosol)
   Genes: g.1522.peg.1072

58. Phosphatidylglycerol synthase (n-C18:0) (PGSA180), EC 2.7.8.5
   CDP-1,2-dioctadecanoylglycerol + Glycerol 3-phosphate -> CMP + proton + Phosphatidylglycerophosphate (dioctadecanoyl, n-C18:0)  (cytosol)

59. phosphatidylglycerol phosphate phosphatase (n-C18:0) (PGPP180), EC 3.1.3.27
   Water + Phosphatidylglycerophosphate (dioctadecanoyl, n-C18:0) -> Phosphatidylglycerol (dioctadecanoyl, n-C18:0) + hydrogenphosphate  (cytosol)

60. Phosphatidylserine syntase (n-C18:0) (PSSA180), EC 2.7.8.8
   CDP-1,2-dioctadecanoylglycerol + L-serine -> CMP + proton + phosphatidylserine (dioctadecanoyl, n-C18:0)  (cytosol)

61. Phosphatidylserine decarboxylase (n-C18:0) (PSD180), EC 4.1.1.65
   proton + phosphatidylserine (dioctadecanoyl, n-C18:0) -> Carbon dioxide + phosphatidylethanolamine (dioctadecanoyl, n-C18:0)  (cytosol)
   Genes: g.1522.peg.1422

62. glycerol-3-phosphate acyltransferase (C18:1) (G3PAT181), EC 2.3.1.15
   Glycerol 3-phosphate + cis-octadec-11-enoyl-[acyl-carrier protein] (n-C18:1) -> 1-octadec-11-enoyl-sn-glycerol 3-phosphate + acyl carrier protein  (cytosol)
   Genes: g.1522.peg.2334 and g.1522.peg.1769

63. Glycerol-3-Phosphate Dehydrogenase (NAD) (G3PD1), EC 1.1.1.94
   Glycerol 3-phosphate + Nicotinamide adenine dinucleotide <-> Dihydroxyacetone phosphate + proton + Nicotinamide adenine dinucleotide - reduced  (cytosol)
   Genes: g.1522.peg.1979

64. Alkaline Phosphatase (ALKP), EC 3.1.3.1
   Dihydroxyacetone phosphate + Water -> glycerone + hydrogenphosphate  (cytosol)
   Genes: g.1522.peg.370

65. glycerol-3-phosphate dehydrogenase (NADP) (G3PD2), EC 1.1.1.94
   Glycerol 3-phosphate + Nicotinamide adenine dinucleotide phosphate -> Dihydroxyacetone phosphate + proton + Nicotinamide adenine dinucleotide phosphate - reduced  (cytosol)
   Genes: g.1522.peg.1979

66. Phosphatidylserine decarboxylase (n-C12:0) (PSD120), EC 4.1.1.65
   proton + phosphatidylserine (didodecanoyl, n-C12:0) -> Carbon dioxide + phosphatidylethanolamine (didodecanoyl, n-C12:0)  (cytosol)
   Genes: g.1522.peg.1422

67. Phosphatidylserine decarboxylase (n-C14:0) (PSD140), EC 4.1.1.65
   proton + phosphatidylserine (ditetradecanoyl, n-C14:0) -> Carbon dioxide + phosphatidylethanolamine (ditetradecanoyl, n-C14:0)  (cytosol)
   Genes: g.1522.peg.1422

68. Phosphatidylserine decarboxylase (n-C14:1) (PSD141), EC 4.1.1.65
   proton + phosphatidylserine (ditetradec-7-enoyl, n-C14:1) -> Carbon dioxide + phosphatidylethanolamine (ditetradec-7-enoyl, n-C14:1)  (cytosol)
   Genes: g.1522.peg.1422

69. Phosphatidylserine decarboxylase (n-C16:0) (PSD160), EC 4.1.1.65
   proton + phosphatidylserine (dihexadecanoyl, n-C16:0) -> Carbon dioxide + phosphatidylethanolamine (dihexadecanoyl, n-C16:0)  (cytosol)
   Genes: g.1522.peg.1422

70. Phosphatidylserine decarboxylase (n-C16:1) (PSD161), EC 4.1.1.65
   proton + phosphatidylserine (dihexadec-9-enoyl, n-C16:1) -> Carbon dioxide + phosphatidylethanolamine (dihexadec-9enoyl, n-C16:1)  (cytosol)
   Genes: g.1522.peg.1422

71. Phosphatidylserine decarboxylase (n-C18:1) (PSD181), EC 4.1.1.65
   proton + phosphatidylserine (dioctadec-11-enoyl, n-C18:1) -> Carbon dioxide + phosphatidylethanolamine (dioctadec-11-enoyl, n-C18:1)  (cytosol)
   Genes: g.1522.peg.1422

72. anteisopentadecanoyl-phosphatidylserine decarboxylase (PSDAI15), EC 4.1.1.65
   proton + Phosphatidylserine (12-methyl-tetradecanoyl, anteiso-C15) -> Carbon dioxide + Phosphatidylethanolamine (12-methyl-tetradecanoyl, anteiso-C15)  (cytosol)
   Genes: g.1522.peg.1422

73. isotetradecanoyl-phosphatidylserine decarboxylase (PSDI14), EC 4.1.1.65
   proton + Phosphatidylserine (12-methyl-tridecanoyl, iso-C14) -> Carbon dioxide + Phosphatidylethanolamine (12-methyl-tridecanoyl, iso-C14)  (cytosol)
   Genes: g.1522.peg.1422

74. isopentadecanoyl-phosphatidylserine decarboxylase (PSDI15), EC 4.1.1.65
   proton + Phosphatidylserine (13-methyl-tetradecanoyl, iso-C15) -> Carbon dioxide + Phosphatidylethanolamine (13-methyl-tetradecanoyl, iso-C15)  (cytosol)
   Genes: g.1522.peg.1422

75. isohexadecanoyl-phosphatidylserine decarboxylase (PSDI16), EC 4.1.1.65
   proton + Phosphatidylserine (14-methyl-pentadecanoyl, iso-C16) -> Carbon dioxide + Phosphatidylethanolamine (14-methyl-pentadecanoyl, iso-C16)  (cytosol)
   Genes: g.1522.peg.1422

Genes: g.1522.peg.2030, g.1522.peg.370, g.1522.peg.2119, g.1522.peg.1072, g.1522.peg.2334, g.1522.peg.1769, g.1522.peg.1979, g.1522.peg.1422